Protein biosynthesis > ribosome biogenesis > small ribosomal subunit (SSU) > SSU processome > pre-40S ribosomal subunit nuclear assembly > assembly factor (RRP5)
Chara braunii, MapMan bin assignment (PLAZA 5.0)

Identifier: 17.1.3.2.1.9
Parent bin: Protein biosynthesis > ribosome biogenesis > small ribosomal subunit (SSU) > SSU processome > pre-40S ribosomal subunit nuclear assembly

Genes assigned to this bin (1):
- CBR_g22381
